Chromatin organisation > post-translational histone modification > histone lysine methylation > JmjC group histone demethylase activities
Selaginella moellendorffii, MapMan bin assignment (PLAZA 5.0)

Identifier: 12.3.3.8
Parent bin: Chromatin organisation > post-translational histone modification > histone lysine methylation
Child terms with annotated genes: Chromatin organisation > post-translational histone modification > histone lysine methylation > JmjC group histone demethylase activities > histone demethylase (KDM5) (1); Chromatin organisation > post-translational histone modification > histone lysine methylation > JmjC group histone demethylase activities > histone demethylase (JMJD6) (2); Chromatin organisation > post-translational histone modification > histone lysine methylation > JmjC group histone demethylase activities > histone demethylase (PKDM7) (2); Chromatin organisation > post-translational histone modification > histone lysine methylation > JmjC group histone demethylase activities > histone demethylase (PKDM8) (1); Chromatin organisation > post-translational histone modification > histone lysine methylation > JmjC group histone demethylase activities > histone demethylase (PKDM9) (3); Chromatin organisation > post-translational histone modification > histone lysine methylation > JmjC group histone demethylase activities > histone demethylase (PKDM11) (1); Chromatin organisation > post-translational histone modification > histone lysine methylation > JmjC group histone demethylase activities > histone demethylase (PKDM12) (1)

Chromatin organisation > post-translational histone modification > histone lysine methylation > JmjC group histone demethylase activities > histone demethylase (KDM5) (1):
- SMO339G0027

Chromatin organisation > post-translational histone modification > histone lysine methylation > JmjC group histone demethylase activities > histone demethylase (JMJD6) (2):
- SMO361G0478
- SMO351G0300

Chromatin organisation > post-translational histone modification > histone lysine methylation > JmjC group histone demethylase activities > histone demethylase (PKDM7) (2):
SMO118G0098, SMO147G0379

Chromatin organisation > post-translational histone modification > histone lysine methylation > JmjC group histone demethylase activities > histone demethylase (PKDM8) (1):
- SMO356G0060

Chromatin organisation > post-translational histone modification > histone lysine methylation > JmjC group histone demethylase activities > histone demethylase (PKDM9) (3):
SMO117G0046, SMO361G0193, SMO361G0386

Chromatin organisation > post-translational histone modification > histone lysine methylation > JmjC group histone demethylase activities > histone demethylase (PKDM11) (1):
- SMO141G0010

Chromatin organisation > post-translational histone modification > histone lysine methylation > JmjC group histone demethylase activities > histone demethylase (PKDM12) (1):
SMO364G0845
